Chlorocyclohexane and chlorobenzene degradation in Parenemella sanctibonifatiensis
Subsystem of 2016505.3 (emmamglass/ProbioticsAndWomensHealth), a genome-scale metabolic model of Parenemella sanctibonifatiensis. It holds 7 reactions and 4 genes.
The model file names no subsystems; reactions are grouped by the subsystem or pathway that their identifiers have in BiGG, VMH, KEGG or MetaCyc, so a group may be only a fragment of its pathway.
The model names genes by KEGG entries, such as put:PT7_0456. These are probably homologs, not this organism's own genes.

1. 4-carboxymethylenebut-2-en-4-olide lactonohydrolase, EC 3.1.1.45
   trans-4-Carboxymethylenebut-2-en-4-olide + H2O <-> Maleylacetate + H+  (cytosol)
   Genes: put:PT7_0456 or azc:AZC_3434

2. 4-Carboxymethylenebut-2-en-4-olide lactonohydrolase, EC 3.1.1.45
   4-Carboxymethylenebut-2-en-4-olide + H2O <-> H+ + Maleylacetate  (cytosol)
   Genes: put:PT7_0456 or azc:AZC_3434

3. 4-carboxymethylenebut-2-en-4-olide lactonohydrolase, EC 3.1.1.45
   2,5-Dichloro-carboxymethylenebut-2-en-4-olide + H2O -> 2,5-Dichloro-4-oxohex-2-enedioate + H+  (cytosol)
   Genes: put:PT7_0456 or azc:AZC_3434

4. 2,3,5-trichlorodienelactone lactonohydrolase, EC 3.1.1.45
   2,3,5-Trichlorodienelactone + H2O -> 2,3,5-Trichloromaleylacetate + H+  (cytosol)
   Genes: put:PT7_0456 or azc:AZC_3434

5. Chloroacetic acid halidohydrolase, EC 3.8.1.2, 3.8.1.3
   Chloroacetic acid + H2O <-> Glycolate + H+ + Cl-  (cytosol)
   Genes: pib:BBD41_13345

6. rxn03691, EC 5.5.1.1
   3-Chloro-cis,cis-muconate + H+ <-> Protoanemonin + CO2 + Cl-  (cytosol)
   Genes: led:BBK82_43845

7. Protoanemonin lactonohydrolase, EC 3.1.1.45
   Protoanemonin + H2O <-> cis-Acetylacrylate + H+  (cytosol)
   Genes: put:PT7_0456 or azc:AZC_3434

Genes: put:PT7_0456, azc:AZC_3434, pib:BBD41_13345, led:BBK82_43845